Glutathione biosynthesis in Sitophilus oryzae

Class: Sulfur metabolism. Proteins placed by automatic annotation (unreviewed entries).

Sub-pathway: glutathione from L-cysteine and L-glutamate
Step 1 of 2: glutamate--cysteine ligase (EC 6.3.2.2). Genes: LOC115876280 (A0A6J2XA69)
  L-cysteine + L-glutamate + ATP = gamma-L-glutamyl-L-cysteine + ADP + phosphate + H(+) [RHEA:13285]
Step 2 of 2: glutathione synthase (EC 6.3.2.3). Genes: LOC115884886 (A0A6J2Y8I4)
  gamma-L-glutamyl-L-cysteine + glycine + ATP = glutathione + ADP + phosphate + H(+) [RHEA:13557]
  gamma-L-glutamyl-(2S)-2-aminobutanoate + glycine + ATP = ophthalmate + ADP + phosphate + H(+) [RHEA:72075]

Not placed at a step:
Other members. Genes: LOC115882987 (A0A6J2Y2H6)
